Organism: Flaviflexus salsibiostraticola. Proteins placed by automatic annotation (unreviewed entries).

Sub-pathway: CoA from (R)-pantothenate
Step 1 of 5: pantothenate kinase (EC 2.7.1.33). Genes: coaA (EJO69_00010, A0A3Q8WTF0)
  (R)-pantothenate + ATP = (R)-4'-phosphopantothenate + ADP + H(+) [RHEA:16373]
Step 3 of 5: phosphopantothenoylcysteine decarboxylase (EC 4.1.1.36); phosphopantothenate--cysteine ligase (CTP) (EC 6.3.2.5). Genes: coaBC (EJO69_02370, A0A3S8Z745)
  N-[(R)-4-phosphopantothenoyl]-L-cysteine + H(+) = (R)-4'-phosphopantetheine + CO2 [RHEA:16793]
  (R)-4'-phosphopantothenate + L-cysteine + CTP = N-[(R)-4-phosphopantothenoyl]-L-cysteine + CMP + diphosphate + H(+) [RHEA:19397]
Step 4 of 5: pantetheine-phosphate adenylyltransferase (EC 2.7.7.3). Genes: coaD (EJO69_04100, A0A3Q8WTE6)
  (R)-4'-phosphopantetheine + ATP + H(+) = 3'-dephospho-CoA + diphosphate [RHEA:19801]
Step 5 of 5: dephospho-CoA kinase (EC 2.7.1.24). Genes: coaE (EJO69_03140, A0A3S8Z7H4)
  3'-dephospho-CoA + ATP = ADP + CoA + H(+) [RHEA:18245]

Pathway: coenzyme A biosynthesis (cofactor biosynthesis) in Flaviflexus salsibiostraticola.
